Chromatin organisation > nucleosome remodeling > other chromatin remodeling activities > Rad54-like group > chromatin remodeling factor (RAD54)
Zea mays, MapMan bin assignment (MapMan store resource 537)

Identifier: 12.4.8.1.1
Parent bin: Chromatin organisation > nucleosome remodeling > other chromatin remodeling activities > Rad54-like group

Genes assigned to this bin (1):
- LOC103627774 (DNA repair and recombination protein RAD54)
